Tyrosine metabolism in Pasteurella canis
Subsystem of 753.27 (emmamglass/PATHGENN), a genome-scale metabolic model of Pasteurella canis. It holds 11 reactions and 10 genes.
The model file names no subsystems; reactions are grouped by the subsystem or pathway that their identifiers have in BiGG, VMH, KEGG or MetaCyc, so a group may be only a fragment of its pathway.
Gene identifiers with a prefix, such as pmu:PM1534, appear to be sequence matches in KEGG and can belong to other species.

reaction | equation | compartment | EC | gene rule | PMID
rxn02883 | 2-Oxohept-3-enedioate + H2O ⇌ 2,4-Dihydroxyhept-2-enedioate | cytosol | 4.2.1.- | pmu:PM1534 | -
2,4-dihydroxyhept-2-enedioate hydro-lyase | 2-Hydroxyhepta-2,4-dienedioate + H2O ⇌ 2,4-Dihydroxyhept-2-enedioate | cytosol | 4.2.1.- | pmu:PM1534 | -
rxn01203 | Pyruvate + 4-Oxobutanoate ⇌ 2,4-Dihydroxyhept-2-enedioate | cytosol | 4.1.2.- | pmv:PMCN06_1802 | -
rxn02885 | 2-Oxohept-3-enedioate ⇌ 2-Hydroxyhepta-2,4-dienedioate | cytosol | 5.3.2.M1, 5.3.3.- | pmu:PM1529 or pmp:Pmu_17950 | -
3,4-Dihydroxyphenylglycolaldehyde Reductase | 3,4-Dihydroxymandelaldehyde + NADH + H+ ⇌ 3,4-Dihydroxyphenylethyleneglycol + NAD | cytosol | 1.1.1.1 | pdag:4362423_01775 | -
3-Hydroxyphenylacetate,NADH:oxygen oxidoreductase (3-hydroxylating) | 3-Hydroxyphenylacetate + NADH + O2 + H+ → H2O + NAD + Homoprotocatechuate | cytosol | 1.14.13.3, 1.14.14.9 | pmu:PM1523 or pmu:PM1522 | -
3,4-Dihydroxyphenylacetate:oxygen 2,3-oxidoreductase (decyclizing) | Homoprotocatechuate + O2 → 5-Carboxymethyl-2-hydroxymuconic semialdehyde + H+ | cytosol | 1.13.11.15 | pmu:PM1531 | -
5-carboxymethyl-2-hydroxymuconic-semialdehyde:NAD+ oxidoreductase | H2O + NAD + 5-Carboxymethyl-2-hydroxymuconic semialdehyde ⇌ 5-Carboxymethyl-2-hydroxymuconate + NADH + 2 H+ | cytosol | 1.1.1.312, 1.2.1.45, 1.2.1.60 | pmv:PMCN06_1797 | -
5-Carboxymethyl-2-Hydroxymuconate Delta2,Delta4-2-Oxo,Delta3-Isomerase | 5-Carboxymethyl-2-hydroxymuconate ⇌ 5-Carboxy-2-oxohept-3-enedioate | cytosol | 5.3.3.10 | pmu:PM1532 | -
5-Oxopent-3-ene-1,2,5-tricarboxylate carboxy-lyase | 5-Carboxy-2-oxohept-3-enedioate + H+ → CO2 + 2-Hydroxyhepta-2,4-dienedioate | cytosol | 4.1.1.68 | pmu:PM1529 or pmp:Pmu_17950 | -
4-hydroxyphenylacetate,NADH:oxygen oxidoreductase (3-hydroxylating) | 4-Hydroxyphenylacetate + NADH + O2 + H+ → Homoprotocatechuate + H2O + NAD | cytosol | 1.14.13.3, 1.14.14.9 | pmu:PM1523 or pmu:PM1522 | -

Genes: pmu:PM1534, pmu:PM1531, pmu:PM1529, pmp:Pmu_17950, pmv:PMCN06_1797, pmu:PM1532, pdag:4362423_01775, pmu:PM1523, pmu:PM1522, pmv:PMCN06_1802